# RNA processing > mRNA sequestration > mRNA-binding regulatory factor (UBP1)

Organism: Malus domestica
Source: MapMan bin assignment (PLAZA 5.0)

Genes assigned to this bin (6):
MD02G1096200, MD08G1125800, MD09G1178500, MD15G1105600, MD15G1220600, MD17G1148300

Identifier: 16.8.3
Parent bin: RNA processing > mRNA sequestration
